Bacterial secretion system - Methylobacterium phyllosphaerae
KEGG pathway mphy03070
Organism: Methylobacterium phyllosphaerae (Prokaryotes > Bacteria > Alphaproteobacteria > Methylobacterium)
The steps and any description are KEGG's general ones. This genome's genes are matched to them by orthology.
Class: Environmental Information Processing > Membrane transport

Gram-negative bacteria secrete a wide range of proteins whose functions include biogenesis of organelles, such as pilli and flagella, nutrient acquisition, virulence, and efflux of drugs and other toxins. Six distinct secretion systems have been shown to mediate protein export through the inner and outer membranes of Gram-negative bacteria. These pathways are highly conserved throughout the Gram-negative bacterial species. In Gram-positive bacteria, secreted proteins are commonly translocated across the single membrane by the Sec pathway or the two-arginine (Tat) pathway.

Genes:
- MCBMB27_04733: outer membrane efflux protein BepC [K12340]
- MCBMB27_05384: outer membrane efflux protein BepC [K12340]
- MCBMB27_00876: hemolysin secretion protein D, chromosomal [K11003]
- MCBMB27_00875: lipid
- MCBMB27_01889: protein translocase subunit SecD [K12257]
- MCBMB27_01890: protein translocase subunit SecF [K03074]
- MCBMB27_03321: preprotein translocase subunit SecE [K03073]
- MCBMB27_02519: protein-export membrane protein SecG [K03075]
- MCBMB27_01808: protein translocase subunit SecY [K03076]
- MCBMB27_01888: UPF0092 membrane protein [K03210]
- MCBMB27_02987: membrane protein insertase YidC [K03217]
- MCBMB27_00330: protein translocase subunit SecA [K03070; EC 7.4.2.8]
- MCBMB27_04636: signal recognition particle receptor FtsY [K03110]
- MCBMB27_03195: protein-export protein SecB [K03071]
- MCBMB27_03101: signal recognition particle protein [K03106; EC 3.6.5.4]
- MCBMB27_02207: sec-independent protein translocase protein TatA [K03116]
- MCBMB27_02206: sec-independent protein translocase protein TatB [K03117]
- MCBMB27_02205: sec-independent protein translocase protein TatC [K03118]
